# DNA replication - Borreliella kurtenbachii
KEGG pathway bku03030
Organism: Borreliella kurtenbachii (Prokaryotes > Bacteria > Spirochaetota > Borreliella)
Projected from a reference pathway through KEGG orthologs, so not all of it need apply to this organism.
Only part of this genome's gene assignments is listed here.
Class: Genetic Information Processing > Replication and repair

[Genes]
- ligA (QIA22_03315): NAD-dependent DNA ligase LigA [K01972; EC 6.5.1.2]
- dnaB (QIA22_01115): replicative DNA helicase [K02314; EC 5.6.2.3]
- dnaG (QIA22_04150): DNA primase [K02316; EC 2.7.7.101]
- polA (QIA22_03295): DNA polymerase I [K02335; EC 2.7.7.7]
- dnaE (QIA22_03455): DNA polymerase III subunit alpha [K02337; EC 2.7.7.7]
- dnaN (QIA22_02745): DNA polymerase III subunit beta [K02338; EC 2.7.7.7]
- holA (QIA22_02830): DNA polymerase III subunit delta [K02340; EC 2.7.7.7]
- dnaX (QIA22_02885): DNA polymerase III subunit gamma\/tau [K02343; EC 2.7.7.7]
- QIA22_04425: hypothetical protein [K02343; EC 2.7.7.7]
- QIA22_01130: single-stranded DNA-binding protein [K03111]
- QIA22_00795: ribonuclease HII [K03470; EC 3.1.26.4]
